A KEGG organism pathway
Organism: Herbaspirillum frisingense (Prokaryotes > Bacteria > Betaproteobacteria > Herbaspirillum)
Genes are placed on KEGG's reference pathway by orthology. The organism may not use every step.

Reactions
  Homogentisate => 4-Maleylacetoacetate. Homogentisate + Oxygen <=> 4-Maleylacetoacetate (R02519, EC 1.13.11.5). Catalysed by homogentisate 1,2-dioxygenase: G5S34_05570.
  4-Maleylacetoacetate <=> 4-Fumarylacetoacetate (R03181, EC 5.2.1.2). Catalysed by maleylacetoacetate isomerase: maiA (G5S34_07480), maiA (G5S34_05580).
  4-Fumarylacetoacetate => Fumarate + Acetoacetate. Acetoacetate + Fumarate <=> 4-Fumarylacetoacetate + H2O (R01364, EC 3.7.1.2). Catalysed by fumarylacetoacetase: fahA (G5S34_05575).
  Acrylamide => Acrylic acid. Acrylic acid + Ammonia <=> Acrylamide + H2O (R05551, EC 3.5.1.4). Catalysed by amidase: G5S34_00045, G5S34_06935, G5S34_07015, G5S34_14005, G5S34_20645, G5S34_24655.
  2-Phenylacetamide => Phenylacetic acid. 2-Phenylacetamide + H2O <=> Phenylacetic acid + Ammonia (R02540, EC 3.5.1.4). Catalysed by amidase: G5S34_00045, G5S34_06935, G5S34_07015, G5S34_14005, G5S34_20645, G5S34_24655.
  Phenylacetonitrile => Phenylacetic acid. Phenylacetonitrile + 2 H2O <=> Phenylacetic acid + Ammonia (R07855, EC 3.5.5.1). Catalysed by nitrilase: G5S34_14835.

This pathway is Styrene degradation - Herbaspirillum frisingense.
KEGG pathway hfr00643
Class: Metabolism > Xenobiotics biodegradation and metabolism
